Carotenoid biosynthesis in Paraburkholderia fungorum
Subsystem of Paraburkholderia_fungorum_MAG_02_testmultiplegenomes (TheMEMOLab/SalmonMicrobialGenomeAtlas_SMGA), a genome-scale metabolic model of Paraburkholderia fungorum. It holds 3 reactions and 2 genes.
The model file names no subsystems; reactions are grouped by the subsystem or pathway that their identifiers have in BiGG, VMH, KEGG or MetaCyc, so a group may be only a fragment of its pathway.

reaction | equation | compartment | EC | gene rule | PMID
R_rxn01489: Geranylgeranyl diphosphate geranylgeranyl diphosphate geranylgeranyltransferase | 2 Geranylgeranyl diphosphate -> H+ + Diphosphate + pphtd | cytosol | 2.5.1.32, 2.5.1.99 | Paraburkholderia_fungorum_MAG_02__testmultiplegenomes.RAST.CDS.5242 or Paraburkholderia_fungorum_MAG_02__testmultiplegenomes.RAST.CDS.1833 | -
R_rxn02945: prephytoene diphosphate geranylgeranyl diphosphate geranylgeranyltransferase | pphtd -> H+ + Diphosphate + 15phytn | cytosol | 2.5.1.32 | Paraburkholderia_fungorum_MAG_02__testmultiplegenomes.RAST.CDS.5242 or Paraburkholderia_fungorum_MAG_02__testmultiplegenomes.RAST.CDS.1833 | -
R_rxn05031: prephytoene diphosphate geranylgeranyl diphosphate geranylgeranyltransferase | pphtd -> H+ + Diphosphate + phytn | cytosol | 2.5.1.32 | Paraburkholderia_fungorum_MAG_02__testmultiplegenomes.RAST.CDS.1833 or Paraburkholderia_fungorum_MAG_02__testmultiplegenomes.RAST.CDS.5242 | -